One subsystem of EMBL GEMs Hymenobacter coccineus CCM 8649, a genome-scale metabolic model of Hymenobacter coccineus CCM 8649: 3 reactions and 3 genes.
The model file names no subsystems; reactions are grouped by the subsystem or pathway that their identifiers have in BiGG, VMH, KEGG or MetaCyc, so a group may be only a fragment of its pathway.

reaction | equation | compartment | EC | gene rule | PMID
Adenylate kinase (d form) | DAMP + DATP <-> 2 DADP | cytosol | - | WP_070742307.1 | -
Adenylate kinase | CTP + DCMP <-> CDP + DCDP | cytosol | - | - | -
Sulfate adenylyltransferase | ATP + H+ + Sulfate -> Adenosine 5'-phosphosulfate + Diphosphate | cytosol | 2.7.7.4 | WP_070741967.1 and WP_070741970.1 | -

Genes: WP_070742307.1, WP_070741967.1, WP_070741970.1

Subsystem: Nucleotides